Pathway: Biosynthesis of various plant secondary metabolites - Thioalkalivibrio versutus
KEGG pathway tvr00999
Organism: Thioalkalivibrio versutus (Prokaryotes > Bacteria > other Gammaproteobacteria > Thioalkalivibrio)
Genes are placed on KEGG's reference pathway by orthology. The organism may not use every step.
Class: Metabolism > Biosynthesis of other secondary metabolites

[Reactions]
  L-Methionine => S-Adenosyl-L-methionine. Orthophosphate + Diphosphate + S-Adenosyl-L-methionine <=> ATP + L-Methionine + H2O (R00177, EC 2.5.1.6). Catalysed by S-adenosylmethionine synthetase: TVD_12590.
  3-Dehydroshikimate => 3,5-Dehydroshikimate. 3-Dehydroshikimate + NADP+ <=> 3,5-Dehydroshikimate + NADPH + H+ (R12885, EC 1.1.1.25). Catalysed by shikimate dehydrogenase: aroE (TVD_01240).
